A KEGG organism pathway
Organism: Periweissella cryptocerci (Prokaryotes > Bacteria > Bacilli > Periweissella)
Derived from the reference map by orthology, which does not show that the pathway is active here.
Only part of this genome's gene assignments is listed here.

Reactions:
  L-Selenocysteine => L-Selenocystathionine. O-Phosphorylhomoserine + L-Selenocysteine <=> L-Selenocystathionine + Orthophosphate (R04944, EC 2.5.1.48). Catalysed by cystathionine gamma-synthase: EQG49_04635.
  L-Selenocystathionine => Selenohomocysteine. L-Selenocystathionine + H2O <=> Selenohomocysteine + Ammonia + Pyruvate (R04941, EC 4.4.1.13). Catalysed by cysteine-S-conjugate beta-lyase: EQG49_00760, EQG49_04480.
  L-Selenomethionine => Selenomethionyl-tRNA(Met). ATP + L-Selenomethionine + tRNA(Met) <=> AMP + Diphosphate + Selenomethionyl-tRNA(Met) (R04773, EC 6.1.1.10). Catalysed by methionyl-tRNA synthetase: metG (EQG49_07530).
  L-Selenocysteine => L-Selenocystathionine. O-Succinyl-L-homoserine + L-Selenocysteine <=> L-Selenocystathionine + Succinate (R04946, EC 2.5.1.48). Catalysed by cystathionine gamma-synthase: EQG49_04635.
  Selenite => Hydrogen selenide. Hydrogen selenide + 3 NADP+ + 3 H2O <=> Selenite + 3 NADPH + 5 H+ (R03596, EC 1.8.1.9). Catalysed by thioredoxin reductase (NADPH): trxB (EQG49_05140).
  Methylselenic acid => Methaneselenol. 2 NADPH + 2 H+ + Methylselenic acid <=> 2 NADP+ + 2 H2O + Methaneselenol (R09372, EC 1.8.1.9). Catalysed by thioredoxin reductase (NADPH): trxB.

Name of this pathway: Selenocompound metabolism - Periweissella cryptocerci
KEGG pathway wei00450
Class: Metabolism > Metabolism of other amino acids
